One subsystem of EMBL GEMs Deinococcus indicus DR1, a genome-scale metabolic model of Deinococcus indicus DR1: 20 reactions and 15 genes.
The model file names no subsystems; reactions are grouped by the subsystem or pathway that their identifiers have in BiGG, VMH, KEGG or MetaCyc, so a group may be only a fragment of its pathway.

1. 3-hydroxyisobutyryl-CoA hydrolase, EC 3.1.2.4
   H2O + (S)-3-Hydroxyisobutyryl-CoA → CoA + H+ + 3-Hydroxy-2-methylpropanoate  (cytosol)

2. 3-hydroxyisobutyrate dehydrogenase, EC 1.1.1.35
   NAD+ + 3-Hydroxy-2-methylpropanoate → H+ + NADH + (S)-Methylmalonate semialdehyde  (cytosol)
   Genes: WP_088247658.1

3. Acetolactate synthase, EC 2.2.1.6
   H+ + 2 Pyruvate → (S)-2-Acetolactate + CO2  (cytosol)

4. Ketol-acid reductoisomerase (2,3-dihydroxy-3-methylbutanoate), EC 1.1.1.86
   (R)-2,3-Dihydroxy-3-methylbutanoate + NADP+ ⇌ (S)-2-Acetolactate + H+ + NADPH  (cytosol)
   Genes: WP_088247365.1

5. Acyl CoA dehydrogenase  isobutyryl CoA, EC 1.3.99.2
   O2 + 2 Isobutyryl-CoA → 2 H2O + 2 2-Methylprop-2-enoyl-CoA  (cytosol)
   Genes: WP_088247495.1 or WP_088248009.1

6. Dihydroxy-acid dehydratase (2,3-dihydroxy-3-methylbutanoate), EC 4.2.1.9
   (R)-2,3-Dihydroxy-3-methylbutanoate → 3-Methyl-2-oxobutanoate + H2O  (cytosol)
   Genes: WP_088247140.1 or WP_088247499.1

7. 2-isopropylmalate synthase, EC 2.3.3.13
   3-Methyl-2-oxobutanoate + Acetyl-CoA + H2O → 3-Carboxy-3-hydroxy-4-methylpentanoate + CoA + H+  (cytosol)
   Genes: WP_088247367.1

8. 2-isopropylmalate hydratase, EC 4.2.1.33
   2-Isopropylmaleate + H2O ⇌ 3-Carboxy-3-hydroxy-4-methylpentanoate  (cytosol)
   Genes: WP_088247727.1 or (WP_088249874.1 and WP_088249875.1)

9. Valine dehydrogenase, EC 1.4.1.23, 1.4.1.9
   H2O + NAD+ + L-Valine ⇌ 3-Methyl-2-oxobutanoate + H+ + NADH + Ammonium  (cytosol)
   Genes: WP_088250166.1

10. Valine transaminase, EC 2.6.1.6
   2-Oxoglutarate + L-Valine ⇌ 3-Methyl-2-oxobutanoate + L-Glutamate  (cytosol)
   Genes: WP_088249571.1 or WP_088250050.1

11. Isoleucine transaminase, EC 2.6.1.42
   2-Oxoglutarate + L-Isoleucine ⇌ (S)-3-Methyl-2-oxopentanoate + L-Glutamate  (cytosol)
   Genes: WP_088249571.1 or WP_088250050.1

12. Leucine transaminase, EC 2.6.1.67
   2-Oxoglutarate + L-Leucine ⇌ 4-Methyl-2-oxopentanoate + L-Glutamate  (cytosol)
   Genes: WP_088249571.1 or WP_088250050.1

13. L leucine dehydrogenase, EC 1.4.1.9
   H2O + L-Leucine + NAD+ ⇌ 4-Methyl-2-oxopentanoate + H+ + NADH + Ammonium  (cytosol)
   Genes: WP_088250166.1

14. 3-isopropylmalate dehydrogenase, EC 1.1.1.85
   3-Carboxy-2-hydroxy-4-methylpentanoate + NAD+ → 3-Carboxy-4-methyl-2-oxopentanoate + H+ + NADH  (cytosol)
   Genes: WP_088249873.1

15. 2-Oxo-4-methyl-3-carboxypentanoate decarboxylation, EC 1.1.1.85
   3-Carboxy-4-methyl-2-oxopentanoate + H+ → 4-Methyl-2-oxopentanoate + CO2  (cytosol)
   Genes: WP_088249873.1 (can also be spontaneous)

16. 3-isopropylmalate dehydratase, EC 4.2.1.33
   3-Carboxy-2-hydroxy-4-methylpentanoate ⇌ 2-Isopropylmaleate + H2O  (cytosol)
   Genes: WP_088247727.1 or (WP_088249874.1 and WP_088249875.1)

17. L-threonine deaminase, EC 4.3.1.19
   L-Threonine → 2-Oxobutanoate + Ammonium  (cytosol)
   Genes: WP_088248748.1

18. 2-aceto-2-hydroxybutanoate synthase, EC 2.2.1.6
   2-Oxobutanoate + H+ + Pyruvate → (S)-2-Aceto-2-hydroxybutanoate + CO2  (cytosol)

19. Ketol-acid reductoisomerase (2-Acetolactate), EC 1.1.1.86
   (S)-2-Aceto-2-hydroxybutanoate + H+ + NADPH ⇌ (R)-2,3-Dihydroxy-3-methylpentanoate + NADP+  (cytosol)
   Genes: WP_088247365.1

20. Dihydroxy-acid dehydratase (2,3-dihydroxy-3-methylpentanoate), EC 4.2.1.9
   (R)-2,3-Dihydroxy-3-methylpentanoate → (S)-3-Methyl-2-oxopentanoate + H2O  (cytosol)
   Genes: WP_088247140.1 or WP_088247499.1

Genes: WP_088247495.1, WP_088248009.1, WP_088247140.1, WP_088247499.1, WP_088247658.1, WP_088249571.1, WP_088250050.1, WP_088249873.1, WP_088247727.1, WP_088249874.1, WP_088249875.1, WP_088247367.1, WP_088247365.1, WP_088250166.1, WP_088248748.1

Subsystem: Valine, leucine, and isoleucine metabolism